One subsystem of EMBL GEMs Legionella drancourtii LLAP12, a genome-scale metabolic model of Legionella drancourtii LLAP12: 24 reactions and 2 genes.
The model file names no subsystems; reactions are grouped by the subsystem or pathway that their identifiers have in BiGG, VMH, KEGG or MetaCyc, so a group may be only a fragment of its pathway.

reaction | equation | compartment | EC | gene rule | PMID
3 Hydroxyacyl ACPCoA Transacylase | (R)-3-Hydroxydecanoyl-[acyl-carrier protein] + CoA <-> Acyl carrier protein + (R)-Hydroxydecanoyl-CoA | cytosol | - | - | -
3 Hydroxyacyl ACPCoA Transacylase | (R)-3-Hydroxydodecanoyl-[acyl-carrier protein] + CoA <-> Acyl carrier protein + (R)-3-Hydroxydodecanoyl-CoA | cytosol | - | - | -
3 Hydroxyacyl ACPCoA Transacylase | (R)-3-Hydroxytetradecanoyl-[acyl-carrier protein] + CoA <-> Acyl carrier protein + (R)-3-hydroxytetradecanoyl-coa | cytosol | - | - | -
3 Hydroxyacyl ACPCoA Transacylase | (R)-3-Hydroxyhexanoyl-[acyl-carrier protein] + CoA <-> Acyl carrier protein + (R)-Hydroxyhexanoyl-CoA | cytosol | - | - | -
3 Hydroxyacyl ACPCoA Transacylase | (R)-3-Hydroxyoctanoyl-[acyl-carrier protein] + CoA <-> Acyl carrier protein + (R)-Hydroxyoctanoyl-CoA | cytosol | - | - | -
PHAPC80 | (R)-Hydroxyoctanoyl-CoA + Medium-chain length Polyhydroxyalkanoate growing. -> CoA + C8:0-Medium-chain length Polyhydroxyalkanoate. | cytosol | - | WP_006872419.1 | -
DPHAPC80 | CoA + C8:0-Medium-chain length Polyhydroxyalkanoate. -> (R)-Hydroxyoctanoyl-CoA + Medium-chain length Polyhydroxyalkanoate growing. | cytosol | - | - | -
3R  3 Hydroxyacyl CoANADP oxidoreductase | 3-Oxooctanoyl-CoA + H+ + NADPH <-> NADP+ + (R)-Hydroxyoctanoyl-CoA | cytosol | 1.1.1.36 | WP_006871649.1 | -
PHAPC100 | (R)-Hydroxydecanoyl-CoA + Medium-chain length Polyhydroxyalkanoate growing. -> CoA + C10:0-Medium-chain length Polyhydroxyalkanoate. | cytosol | - | WP_006872419.1 | -
DPHAPC100 | CoA + C10:0-Medium-chain length Polyhydroxyalkanoate. -> (R)-Hydroxydecanoyl-CoA + Medium-chain length Polyhydroxyalkanoate growing. | cytosol | - | - | -
3R  3 Hydroxyacyl CoANADP oxidoreductase | 3-Oxodecanoyl-CoA + H+ + NADPH <-> NADP+ + (R)-Hydroxydecanoyl-CoA | cytosol | 1.1.1.36 | WP_006871649.1 | -
PHAPC120 | (R)-3-Hydroxydodecanoyl-CoA + Medium-chain length Polyhydroxyalkanoate growing. -> CoA + C12:0-Medium-chain length Polyhydroxyalkanoate. | cytosol | - | WP_006872419.1 | -
DPHAPC120 | CoA + C12:0-Medium-chain length Polyhydroxyalkanoate. -> (R)-3-Hydroxydodecanoyl-CoA + Medium-chain length Polyhydroxyalkanoate growing. | cytosol | - | - | -
R  Hydroxyacyl CoANADP oxidoreductase | 3-Oxododecanoyl-CoA + H+ + NADPH <-> NADP+ + (R)-3-Hydroxydodecanoyl-CoA | cytosol | - | WP_006871649.1 | -
PHAPC121 | (R)-Hydroxydodecanoyl-5-en-CoA + Medium-chain length Polyhydroxyalkanoate growing. -> CoA + C12:1-Medium-chain length Polyhydroxyalkanoate. | cytosol | - | WP_006872419.1 | -
DPHAPC121 | CoA + C12:1-Medium-chain length Polyhydroxyalkanoate. -> (R)-Hydroxydodecanoyl-5-en-CoA + Medium-chain length Polyhydroxyalkanoate growing. | cytosol | - | - | -
PHAPC140 | (R)-3-hydroxytetradecanoyl-coa + Medium-chain length Polyhydroxyalkanoate growing. -> CoA + C14:0-Medium-chain length Polyhydroxyalkanoate. | cytosol | - | WP_006872419.1 | -
DPHAPC140 | CoA + C14:0-Medium-chain length Polyhydroxyalkanoate. -> (R)-3-hydroxytetradecanoyl-coa + Medium-chain length Polyhydroxyalkanoate growing. | cytosol | - | - | -
3R  3 Hydroxyacyl CoANADP oxidoreductase | 3-Oxotetradecanoyl-CoA + H+ + NADPH <-> NADP+ + (R)-3-hydroxytetradecanoyl-coa | cytosol | 1.1.1.36 | WP_006871649.1 | -
PHAPC141 | (R)-3-hydroxy-cis-myristol-7-eoyl-CoA + Medium-chain length Polyhydroxyalkanoate growing. -> CoA + C14:1-Medium-chain length Polyhydroxyalkanoate. | cytosol | - | WP_006872419.1 | -
DPHAPC141 | CoA + C14:1-Medium-chain length Polyhydroxyalkanoate. -> (R)-3-hydroxy-cis-myristol-7-eoyl-CoA + Medium-chain length Polyhydroxyalkanoate growing. | cytosol | - | - | -
PHAPC60 | (R)-Hydroxyhexanoyl-CoA + Medium-chain length Polyhydroxyalkanoate growing. -> CoA + C6:0-Medium-chain length Polyhydroxyalkanoate | cytosol | - | WP_006872419.1 | -
DPHAPC60 | CoA + C6:0-Medium-chain length Polyhydroxyalkanoate -> (R)-Hydroxyhexanoyl-CoA + Medium-chain length Polyhydroxyalkanoate growing. | cytosol | - | - | -
3R  3 Hydroxyacyl CoANADP oxidoreductase | 3-Oxohexanoyl-CoA + H+ + NADPH <-> NADP+ + (R)-Hydroxyhexanoyl-CoA | cytosol | 1.1.1.36 | WP_006871649.1 | -

Subsystem: PHAs Metabolism